# Citrate cycle (TCA cycle) - Haloplanus rallus
KEGG pathway hra00020
Organism: Haloplanus rallus (Prokaryotes > Archaea > Methanobacteriota > Haloplanus)
The steps and any description are KEGG's general ones. This genome's genes are matched to them by orthology.
Class: Metabolism > Carbohydrate metabolism

## Citrate cycle (TCA cycle, Krebs cycle) (module M00009, complete in this genome)
(1) Acetyl-CoA + Oxaloacetate <=> Citrate. Citrate + CoA <=> Acetyl-CoA + H2O + Oxaloacetate (R00351, EC 2.3.3.5). Catalysed by 2-methylcitrate synthase: EI982_09250.
(2) Citrate <=> Isocitrate. Citrate <=> cis-Aconitate + H2O (R01325, EC 4.2.1.3). Catalysed by aconitate hydratase A / 2-methylisocitrate dehydratase: EI982_10955. Then: Isocitrate <=> cis-Aconitate + H2O (R01900, EC 4.2.1.3). Catalysed by aconitate hydratase A / 2-methylisocitrate dehydratase: EI982_10955. Alternatively: Citrate <=> Isocitrate (R01324, EC 4.2.1.3). Catalysed by aconitate hydratase A / 2-methylisocitrate dehydratase: EI982_10955.
(3) Isocitrate => 2-Oxoglutarate. Isocitrate + NADP+ <=> Oxalosuccinate + NADPH + H+ (R01899, EC 1.1.1.42). Catalysed by isocitrate dehydrogenase: icd (EI982_14745). Then: Oxalosuccinate <=> 2-Oxoglutarate + CO2 (R00268, EC 1.1.1.42). Catalysed by isocitrate dehydrogenase: icd. Alternatively: Isocitrate + NADP+ <=> 2-Oxoglutarate + CO2 + NADPH + H+ (R00267, EC 1.1.1.42). Catalysed by isocitrate dehydrogenase: icd.
(4) 2-Oxoglutarate + Enzyme N6-(lipoyl)lysine => [Dihydrolipoyllysine-residue succinyltransferase] S-succinyldihydrolipoyllysine. Reaction R00621 then R03316 or R01700. No gene is listed for this step.
(5) [Dihydrolipoyllysine-residue succinyltransferase] S-succinyldihydrolipoyllysine <=> Succinyl-CoA + Enzyme N6-(dihydrolipoyl)lysine. Reaction R02570. No gene is listed for this step.
(6) Enzyme N6-(dihydrolipoyl)lysine <=> Enzyme N6-(lipoyl)lysine. Enzyme N6-(dihydrolipoyl)lysine + NAD+ <=> Enzyme N6-(lipoyl)lysine + NADH + H+ (R07618, EC 1.8.1.4). Catalysed by dihydrolipoyl dehydrogenase: lpdA (EI982_11975).
Alternative to steps 4-5: 2-Oxoglutarate <=> Succinyl-CoA. 2 Reduced ferredoxin + Succinyl-CoA + CO2 + 2 H+ <=> 2 Oxidized ferredoxin + 2-Oxoglutarate + CoA (R01197, EC 1.2.7.11, 1.2.7.3). Catalysed by 2-oxoglutarate/2-oxoacid ferredoxin oxidoreductase subunit alpha: EI982_07510; 2-oxoglutarate/2-oxoacid ferredoxin oxidoreductase subunit beta: EI982_01175, EI982_07515.
(7) Succinyl-CoA <=> Succinate. ATP + Succinate + CoA <=> ADP + Orthophosphate + Succinyl-CoA (R00405, EC 6.2.1.5). Catalysed by succinyl-CoA synthetase alpha subunit: sucD (EI982_01730); succinyl-CoA synthetase beta subunit: EI982_01725. Alternatively: Succinyl-CoA + Acetate <=> Acetyl-CoA + Succinate (R10343, EC 2.8.3.18). Catalysed by succinyl-CoA:acetate CoA-transferase: EI982_05245.
(8) Succinate <=> Fumarate. Quinone + Succinate <=> Hydroquinone + Fumarate (R02164, EC 1.3.5.1). Catalysed by succinate dehydrogenase flavoprotein subunit: EI982_05085, EI982_16010; succinate dehydrogenase iron-sulfur subunit: EI982_16015; succinate dehydrogenase cytochrome b subunit: sdhC (EI982_16025); succinate dehydrogenase membrane anchor subunit: EI982_16020.
(9) Fumarate <=> (S)-Malate. (S)-Malate <=> Fumarate + H2O (R01082, EC 4.2.1.2). Catalysed by fumarate hydratase, class II: EI982_05210, EI982_05405.
(10) (S)-Malate <=> Oxaloacetate. (S)-Malate + NAD+ <=> Oxaloacetate + NADH + H+ (R00342, EC 1.1.1.37). Catalysed by malate dehydrogenase: EI982_12130.

## Pyruvate oxidation, pyruvate => acetyl-CoA (module M00307, complete in this genome)
(1) Pyruvate + Thiamin diphosphate => 2-(alpha-Hydroxyethyl)thiamine diphosphate. Pyruvate + Thiamin diphosphate <=> 2-(alpha-Hydroxyethyl)thiamine diphosphate + CO2 (R00014, EC 1.2.4.1). Catalysed by pyruvate dehydrogenase E1 component subunit alpha: pdhA (EI982_07400); pyruvate dehydrogenase E1 component subunit beta: EI982_11945.
(2) 2-(alpha-Hydroxyethyl)thiamine diphosphate + Enzyme N6-(lipoyl)lysine <=> [Dihydrolipoyllysine-residue acetyltransferase] S-acetyldihydrolipoyllysine + Thiamin diphosphate (R03270, EC 1.2.4.1). Catalysed by pyruvate dehydrogenase E1 component subunit alpha: pdhA; pyruvate dehydrogenase E1 component subunit beta: EI982_11945.
(3) [Dihydrolipoyllysine-residue acetyltransferase] S-acetyldihydrolipoyllysine <=> Acetyl-CoA + Enzyme N6-(dihydrolipoyl)lysine. Acetyl-CoA + Enzyme N6-(dihydrolipoyl)lysine <=> CoA + [Dihydrolipoyllysine-residue acetyltransferase] S-acetyldihydrolipoyllysine (R02569, EC 2.3.1.12). Catalysed by pyruvate dehydrogenase E2 component (dihydrolipoyllysine-residue acetyltransferase): EI982_11950.
Alternative to steps 1-3: Pyruvate => Acetyl-CoA. Pyruvate + CoA + NAD+ <=> Acetyl-CoA + CO2 + NADH + H+ (R00209, EC 1.2.1.104). Catalysed by pyruvate dehydrogenase E1 component subunit alpha: pdhA; pyruvate dehydrogenase E1 component subunit beta: EI982_11945; dihydrolipoyl dehydrogenase: lpdA; pyruvate dehydrogenase E2 component (dihydrolipoyllysine-residue acetyltransferase): EI982_11950. Alternatively: 2 Reduced ferredoxin + Acetyl-CoA + CO2 + 2 H+ <=> 2 Oxidized ferredoxin + Pyruvate + CoA (R01196, EC 1.2.7.1, 1.2.7.11). Catalysed by pyruvate ferredoxin oxidoreductase alpha subunit: EI982_07085; pyruvate ferredoxin oxidoreductase beta subunit: EI982_07080; 2-oxoglutarate/2-oxoacid ferredoxin oxidoreductase subunit alpha: EI982_07510; 2-oxoglutarate/2-oxoacid ferredoxin oxidoreductase subunit beta: EI982_01175, EI982_07515.
(4) Enzyme N6-(dihydrolipoyl)lysine <=> Enzyme N6-(lipoyl)lysine. Reaction R07618 (lpdA), as in step 6 of module M00009.

## Modules complete in this genome
Citrate cycle, first carbon oxidation, oxaloacetate => 2-oxoglutarate (M00010)
Citrate cycle, second carbon oxidation, 2-oxoglutarate => oxaloacetate (M00011)
Citrate cycle (TCA cycle, Krebs cycle) (M00009)
Pyruvate oxidation, pyruvate => acetyl-CoA (M00307)
